# RNA processing > organelle machinery > RNA modification > C-to-U RNA editing > PPR-type RNA editing factor activities > RNA editing factor (LPA66)

Organism: Citrus clementina
Source: MapMan bin assignment (PLAZA 5.0)

Genes assigned to this bin (1):
- LOC18047642 (pentatricopeptide repeat-containing protein At5g48910)

Identifier: 16.11.3.3.4.53
Parent bin: RNA processing > organelle machinery > RNA modification > C-to-U RNA editing > PPR-type RNA editing factor activities
